# ABC transporters - Siccibacter colletis
KEGG pathway scol02010
Organism: Siccibacter colletis (Prokaryotes > Bacteria > Enterobacteria > Siccibacter)
Genes are placed on KEGG's reference pathway by orthology. The organism may not use every step.
Class: Environmental Information Processing > Membrane transport

Interactions and regulation (reference wiring, genes placed by orthology)
Sulfate/Thiosulfate is linked to the complex of cysA + cysW + cysT + KFZ77_14020 [cysP] (relation type not given).
Orthophosphate is linked to the complex of pstB + pstA + pstC + pstS (relation type not given).
Nitrate/Nitrite/Cyanate is linked to the complex of KFZ77_10950 [nrtC] + ntrB + KFZ77_10960 [nrtA] (relation type not given).
L-Lysine/L-Arginine/L-Ornithine is linked to the complex of argT/KFZ77_09835 [argT] + KFZ77_13670 [hisQ] + KFZ77_13665 [hisM] + hisP (relation type not given).
L-Glutamine is linked to the complex of glnQ + glnP + glnH (relation type not given).
L-Histidine is linked to the complex of hisP + KFZ77_13670 [hisQ] + KFZ77_13665 [hisM] + hisJ (relation type not given).
Taurine is linked to the complex of tauB + tauC + tauA (relation type not given).
Alkanesulfonate is linked to the complex of ssuB + ssuC + KFZ77_06730 [ssuA] (relation type not given).
L-Arginine is linked to the complex of artP + artQ + artM + artJ (relation type not given).
L-Glutamate/L-Aspartate is linked to the complex of KFZ77_05435 [gltL] + KFZ77_05445 [gltJ] + gltK + KFZ77_05450 [gltI] (relation type not given).
Spermidine/Putrescine is linked to the complex of potA + potB + potC + potD (relation type not given).
Thiamine is linked to the complex of thiQ + thiP + KFZ77_03390 [thiB] (relation type not given).
Fe3+ is linked to the complex of KFZ77_15425 [afuC]/KFZ77_18850 [afuC] + KFZ77_15435 [afuB]/KFZ77_18855 [afuB] + KFZ77_15430 [afuA]/KFZ77_18860 [afuA] (relation type not given).
Molybdate is linked to the complex of modF + modC + modB + modA (relation type not given).
L-Cystine is linked to the complex of yecC + tcyL + tcyJ (relation type not given).
L-Amino acid is linked to the complex of KFZ77_01910 [aapP] + KFZ77_01915 [aapM] + KFZ77_01920 [aapQ] + KFZ77_01925 [aapJ] (relation type not given).
Putrescine is linked to the complex of potI + potG + potF + potH (relation type not given).
Maltose/Maltodextrin is linked to the complex of ugpC/malK/KFZ77_10085 [msmX] + malG + malF + malE (relation type not given).
Betaine/Choline/L-Proline is linked to the complex of proV + proW + proX (relation type not given).
Betaine/Choline/L-Proline is linked to the complex of osmV/KFZ77_13035 [opuA] + osmW group (osmW, KFZ77_08880 [opuBD], KFZ77_13030 [opuBD], KFZ77_13040 [opuBD]) + KFZ77_08875 [opuC]/KFZ77_13045 [opuC] (relation type not given).
Galactose oligosaccharide/Cyclomaltodextrin/Maltodextrin is linked to ugpC/malK/KFZ77_10085 [msmX] (relation type not given).
L-Valine/L-Leucine/L-Isoleucine is linked to the complex of livF + livG + KFZ77_01170 [livM] + livH + livK/KFZ77_01145 [livK] (relation type not given).
Melibiose/Raffinose/Isomaltotriose is linked to KFZ77_10085 [msmX] (relation type not given).
Mannitol/D-Sorbitol is linked to ugpC/malK/KFZ77_10085 [msmX] (relation type not given).
D-Methionine is linked to the complex of metN/sfbB/KFZ77_13910 [metN] + metI/KFZ77_04960 [metI]/KFZ77_13905 [metI] + nlpA group (nlpA, KFZ77_03995 [metQ], KFZ77_04950 [metQ], KFZ77_13900 [metQ]) (relation type not given).
Urea is linked to the complex of urtE/KFZ77_05930 [urtE] + urtD + urtC + urtB + urtA (relation type not given).
Sucrose/Maltose/alpha,alpha-Trehalose is linked to KFZ77_10085 [msmX] (relation type not given).
Pectate/D-Galacturonate is linked to the complex of ugpC + KFZ77_15910 [togN] + KFZ77_15905 [togM] + KFZ77_15920 [togB] (relation type not given).
Oligopeptide is linked to the complex of oppF + KFZ77_10810 [oppD] + oppC + oppB + oppA/KFZ77_06865 [oppA]/KFZ77_10030 [oppA] (relation type not given).
Dipeptide/Heme/5-Aminolevulinate is linked to the complex of KFZ77_00800 [dppF] + dppD + dppC + dppB + KFZ77_00780 [dppA]/KFZ77_09680 [dppA]/KFZ77_09800 [dppA] (relation type not given).
alpha,alpha-Trehalose/Maltose is linked to the complex of ugpC/malK + KFZ77_05310 [thuG] + KFZ77_05305 [thuF] + KFZ77_05300 [thuE] (relation type not given).
Glutathione is linked to the complex of gsiA + gsiD + gsiC/KFZ77_09630 [gsiC] + gsiB (relation type not given).
Cellobiose is linked to KFZ77_10085 [msmX] (relation type not given).
alpha-1,5-L-Arabinobiose/alpha-1,5-L-Arabinotriose/alpha-1,5-L-Arabinotetraose is linked to KFZ77_10085 [msmX] (relation type not given).
Chitobiose is linked to KFZ77_10085 [msmX] (relation type not given).
Phospholipid is linked to the complex of mlaF + mlaE + mlaC + mlaD + mlaB (relation type not given).
D-Glucose/D-Mannose is linked to KFZ77_10085 [msmX] (relation type not given).
L-Arabinose is linked to the complex of araG + araH + araF (relation type not given).
Methyl beta-D-galactoside is linked to the complex of mglA + mglC + mglB (relation type not given).
D-Xylose is linked to the complex of KFZ77_00635 [xylG] + KFZ77_00630 [xylH] + xylF (relation type not given).
AI-2/D-Ribose/D-Xylose is linked to the complex of rbsA + rbsC + rbsB (relation type not given).
D-Galactofuranose is linked to the complex of KFZ77_17070 [ytfQ] + KFZ77_17065 [ytfR] + yjfF/KFZ77_17060 [ytfT] (relation type not given).
D-Rhamnose is linked to the complex of KFZ77_00465 [rhaT] + KFZ77_00455 [rhaQ] + KFZ77_00460 [rhaP] + rhaS (relation type not given).
sn-Glycerol 3-phosphate is linked to the complex of KFZ77_01200 [ugpC] + ugpE + ugpA + ugpB (relation type not given).

Genes
KFZ77_14020: sulfate ABC transporter substrate-binding protein [K02048]
KFZ77_18305: sulfate ABC transporter substrate-binding protein [K23163]
cysT (KFZ77_14015): sulfate/thiosulfate ABC transporter permease CysT [K02046]
cysW (KFZ77_14010): sulfate/thiosulfate ABC transporter permease CysW [K02047]
cysA (KFZ77_14005): sulfate/thiosulfate ABC transporter ATP-binding protein CysA [K02045; EC 7.3.2.3]
KFZ77_10960: ABC transporter substrate-binding protein [K15576]
ntrB (KFZ77_10955): nitrate ABC transporter permease [K15577]
KFZ77_10950: ABC transporter ATP-binding protein [K15578; EC 7.3.2.4]
tauA (KFZ77_04240): taurine ABC transporter substrate-binding protein [K15551]
tauC (KFZ77_04250): taurine ABC transporter permease TauC [K15552]
tauB (KFZ77_04245): taurine ABC transporter ATP-binding subunit [K10831; EC 7.6.2.7]
KFZ77_06730: sulfonate ABC transporter substrate-binding protein [K15553]
ssuC (KFZ77_06720): aliphatic sulfonate ABC transporter permease SsuC [K15554]
ssuB (KFZ77_06715): aliphatic sulfonates ABC transporter ATP-binding protein [K15555; EC 7.6.2.14]
modA (KFZ77_05865): molybdate ABC transporter substrate-binding protein [K02020]
modB (KFZ77_05870): molybdate ABC transporter permease subunit [K02018]
modC (KFZ77_05875): molybdenum ABC transporter ATP-binding protein ModC [K02017; EC 7.3.2.5]
modF (KFZ77_05850): molybdate ABC transporter ATP-binding protein ModF [K05776]
KFZ77_15430: ABC transporter substrate-binding protein [K02012]
KFZ77_18860: ABC transporter substrate-binding protein [K02012]
KFZ77_15435: iron ABC transporter permease [K02011]
KFZ77_18855: iron ABC transporter permease [K02011]
KFZ77_15425: ABC transporter ATP-binding protein [K02010; EC 7.2.2.7]
KFZ77_18850: ABC transporter ATP-binding protein [K02010; EC 7.2.2.7]
KFZ77_03390: thiamine ABC transporter substrate binding subunit [K02064]
thiP (KFZ77_03385): thiamine/thiamine pyrophosphate ABC transporter permease ThiP [K02063]
thiQ (KFZ77_03380): thiamine ABC transporter ATP-binding protein ThiQ [K02062; EC 7.6.2.15]
potD (KFZ77_07515): spermidine/putrescine ABC transporter substrate-binding protein PotD [K11069]
potC (KFZ77_07520): spermidine/putrescine ABC transporter permease PotC [K11070]
potB (KFZ77_07525): spermidine/putrescine ABC transporter permease PotB [K11071]
potA (KFZ77_07530): spermidine/putrescine ABC transporter ATP-binding protein PotA [K11072; EC 7.6.2.11]
potF (KFZ77_06345): spermidine/putrescine ABC transporter substrate-binding protein PotF [K11073]
potI (KFZ77_06360): putrescine ABC transporter permease PotI [K11074]
potH (KFZ77_06355): putrescine ABC transporter permease PotH [K11075]
potG (KFZ77_06350): putrescine ABC transporter ATP-binding subunit PotG [K11076; EC 7.6.2.16]
proX (KFZ77_15110): glycine betaine/L-proline ABC transporter substrate-binding protein ProX [K02002]
proW (KFZ77_15105): glycine betaine/L-proline ABC transporter permease ProW [K02001]
proV (KFZ77_15100): glycine betaine/L-proline ABC transporter ATP-binding protein ProV [K02000; EC 7.6.2.9]
KFZ77_08875: glycine betaine ABC transporter substrate-binding protein [K05845]
KFZ77_13045: ABC transporter substrate-binding protein [K05845]
osmW (KFZ77_08870): osmoprotectant ABC transporter permease OsmW [K05846]
KFZ77_08880: ABC transporter permease [K05846]
KFZ77_13030: ABC transporter permease [K05846]
KFZ77_13040: ABC transporter permease [K05846]
osmV (KFZ77_08865): osmoprotectant ABC transporter ATP-binding protein OsmV [K05847; EC 7.6.2.9]
KFZ77_13035: ABC transporter ATP-binding protein [K05847; EC 7.6.2.9]
malE (KFZ77_17760): maltose/maltodextrin ABC transporter substrate-binding protein MalE [K10108]
malF (KFZ77_17765): maltose ABC transporter permease MalF [K10109]
malG (KFZ77_17770): maltose ABC transporter permease MalG [K10110]
ugpC (KFZ77_05315): sn-glycerol-3-phosphate ABC transporter ATP-binding protein UgpC [K10111; EC 7.5.2.-]
malK (KFZ77_17755): maltose/maltodextrin ABC transporter ATP-binding protein MalK [K10111; EC 7.5.2.-]
KFZ77_10085: ABC transporter ATP-binding protein [K10112; EC 7.5.2.-]
KFZ77_15920: carbohydrate ABC transporter substrate-binding protein [K10192]
KFZ77_15905: sugar ABC transporter permease [K10193]
KFZ77_15910: carbohydrate ABC transporter permease [K10194]
ugpC (KFZ77_15915): sn-glycerol-3-phosphate ABC transporter ATP-binding protein UgpC [K10195]
KFZ77_05300: ABC transporter substrate-binding protein [K10236]
KFZ77_05305: sugar ABC transporter permease [K10237]
KFZ77_05310: carbohydrate ABC transporter permease [K10238]
mlaC (KFZ77_02255): phospholipid-binding protein MlaC [K07323]
mlaD (KFZ77_02250): outer membrane lipid asymmetry maintenance protein MlaD [K02067]
mlaE (KFZ77_02245): lipid asymmetry maintenance ABC transporter permease subunit MlaE [K02066]
mlaB (KFZ77_02260): lipid asymmetry maintenance protein MlaB [K07122]
mlaF (KFZ77_02240): phospholipid ABC transporter ATP-binding protein MlaF [K02065]
rbsB (KFZ77_19220): ribose ABC transporter substrate-binding protein RbsB [K10439]
rbsC (KFZ77_19225): ribose ABC transporter permease [K10440]
rbsA (KFZ77_19230): ribose ABC transporter ATP-binding protein RbsA [K10441; EC 7.5.2.7]
rbsD (KFZ77_19235): D-ribose pyranase [K06726; EC 5.4.99.62]
araF (KFZ77_11940): arabinose ABC transporter substrate-binding protein AraF [K10537]
araH (KFZ77_11930): L-arabinose ABC transporter permease AraH [K10538]
araG (KFZ77_11935): L-arabinose ABC transporter ATP-binding protein AraG [K10539; EC 7.5.2.12]
KFZ77_17070: ABC transporter substrate-binding protein [K23508]
yjfF (KFZ77_17055): sugar ABC transporter permease YjfF [K23509]
KFZ77_17060: ABC transporter permease [K23509]
KFZ77_17065: sugar ABC transporter ATP-binding protein [K10820; EC 7.5.2.9]
mglB (KFZ77_13150): galactose/glucose ABC transporter substrate-binding protein MglB [K10540]
mglC (KFZ77_13140): galactose/methyl galactoside ABC transporter permease MglC [K10541]
mglA (KFZ77_13145): galactose/methyl galactoside ABC transporter ATP-binding protein MglA [K10542; EC 7.5.2.11]
xylF (KFZ77_00640): D-xylose ABC transporter substrate-binding protein [K10543]
KFZ77_00630: sugar ABC transporter permease [K10544]
KFZ77_00635: xylose ABC transporter ATP-binding protein [K10545; EC 7.5.2.10]
rhaS (KFZ77_00470): rhamnose ABC transporter substrate-binding protein [K10559]
KFZ77_00460: ABC transporter permease [K10560]
KFZ77_00455: ABC transporter permease [K10561]
KFZ77_00465: sugar ABC transporter ATP-binding protein [K10562; EC 7.5.2.-]
ugpB (KFZ77_01185): sn-glycerol-3-phosphate ABC transporter substrate-binding protein UgpB [K05813]
ugpA (KFZ77_01190): sn-glycerol-3-phosphate ABC transporter permease UgpA [K05814]
ugpE (KFZ77_01195): sn-glycerol-3-phosphate ABC transporter permease UgpE [K05815]
KFZ77_01200: sn-glycerol-3-phosphate import ATP-binding protein UgpC [K05816; EC 7.6.2.10]
pstS (KFZ77_19335): phosphate ABC transporter substrate-binding protein PstS [K02040]
pstC (KFZ77_19340): phosphate ABC transporter permease PstC [K02037]
pstA (KFZ77_19345): phosphate ABC transporter permease PstA [K02038]
pstB (KFZ77_19350): phosphate ABC transporter ATP-binding protein PstB [K02036; EC 7.3.2.1]
KFZ77_09835: ABC transporter substrate-binding protein [K10013]
argT (KFZ77_13680): lysine/arginine/ornithine ABC transporter substrate-binding protein ArgT [K10013]
KFZ77_13665: ABC transporter permease [K10015]
KFZ77_13670: histidine ABC transporter permease HisQ [K10016]
hisP (KFZ77_13660): histidine ABC transporter ATP-binding protein HisP [K10017; EC 7.4.2.1]
hisJ (KFZ77_13675): histidine ABC transporter substrate-binding protein HisJ [K10014]
glnH (KFZ77_06115): glutamine ABC transporter substrate-binding protein GlnH [K10036]
glnP (KFZ77_06110): glutamine ABC transporter permease GlnP [K10037]
glnQ (KFZ77_06105): glutamine ABC transporter ATP-binding protein GlnQ [K10038; EC 7.4.2.1]
artJ (KFZ77_06395): ABC transporter substrate-binding protein ArtJ [K09996]
artJ (KFZ77_06410): arginine ABC transporter substrate-binding protein [K09997]
artM (KFZ77_06400): arginine ABC transporter permease ArtM [K09998]
artQ (KFZ77_06405): arginine ABC transporter permease ArtQ [K09999]
artP (KFZ77_06415): arginine ABC transporter ATP-binding protein ArtP [K10000; EC 7.4.2.1]
KFZ77_05450: amino acid ABC transporter substrate-binding protein [K10001]
gltK (KFZ77_05440): glutamate/aspartate ABC transporter permease GltK [K10002]
KFZ77_05445: amino acid ABC transporter permease [K10003]
KFZ77_05435: amino acid ABC transporter ATP-binding protein [K10004; EC 7.4.2.1]
KFZ77_01925: amino acid ABC transporter substrate-binding protein [K09969]
KFZ77_01920: amino acid ABC transporter permease [K09970]
KFZ77_01915: amino acid ABC transporter permease [K09971]
KFZ77_01910: amino acid ABC transporter ATP-binding protein [K09972; EC 7.4.2.1]
tcyJ (KFZ77_12070): cystine ABC transporter substrate-binding protein [K02424]
tcyL (KFZ77_12060): cystine ABC transporter permease [K10009]
yecC (KFZ77_12055): L-cystine ABC transporter ATP-binding protein YecC [K10010; EC 7.4.2.1]
KFZ77_01145: branched-chain amino acid ABC transporter substrate-binding protein [K01999]
livK (KFZ77_01160): high-affinity branched-chain amino acid ABC transporter substrate-binding protein LivK [K01999]
livH (KFZ77_01165): high-affinity branched-chain amino acid ABC transporter permease LivH [K01997]
KFZ77_01170: high-affinity branched-chain amino acid ABC transporter permease LivM [K01998]
livG (KFZ77_01175): high-affinity branched-chain amino acid ABC transporter ATP-binding protein LivG [K01995]
livF (KFZ77_01180): high-affinity branched-chain amino acid ABC transporter ATP-binding protein LivF [K01996]
nlpA (KFZ77_00255): lipoprotein NlpA [K02073]
KFZ77_03995: MetQ/NlpA family lipoprotein [K02073]
KFZ77_04950: metal ABC transporter substrate-binding protein [K02073]
KFZ77_13900: methionine ABC transporter substrate-binding protein [K02073]
metI (KFZ77_04000): methionine ABC transporter permease MetI [K02072]
KFZ77_04960: ABC transporter permease [K02072]
KFZ77_13905: ABC transporter permease [K02072]
metN (KFZ77_04005): methionine ABC transporter ATP-binding protein MetN [K02071]
sfbB (KFZ77_04955): virulence-associated ABC transporter ATP-binding protein SfbB [K02071]
KFZ77_13910: ATP-binding cassette domain-containing protein [K02071]
urtA (KFZ77_09015): urea ABC transporter substrate-binding protein [K11959]
urtB (KFZ77_09020): urea ABC transporter permease subunit UrtB [K11960]
urtC (KFZ77_09025): urea ABC transporter permease subunit UrtC [K11961]
urtD (KFZ77_09030): urea ABC transporter ATP-binding protein UrtD [K11962]
KFZ77_05930: ATP-binding cassette domain-containing protein [K11963]
urtE (KFZ77_09035): urea ABC transporter ATP-binding subunit UrtE [K11963]
KFZ77_06865: oligopeptide ABC transporter substrate-binding protein OppA [K15580]
KFZ77_10030: oligopeptide ABC transporter substrate-binding protein OppA [K15580]
oppA (KFZ77_10825): oligopeptide ABC transporter substrate-binding protein OppA [K15580]
oppB (KFZ77_10820): oligopeptide ABC transporter permease OppB [K15581]
oppC (KFZ77_10815): oligopeptide ABC transporter permease OppC [K15582]
KFZ77_10810: ABC transporter ATP-binding protein [K15583]
oppF (KFZ77_10805): murein tripeptide/oligopeptide ABC transporter ATP-binding protein OppF [K10823]
KFZ77_00780: ABC transporter substrate-binding protein [K12368]
KFZ77_09680: ABC transporter substrate-binding protein [K12368]
KFZ77_09800: ABC transporter substrate-binding protein [K12368]
dppB (KFZ77_00785): dipeptide ABC transporter permease DppB [K12369]
dppC (KFZ77_00790): dipeptide ABC transporter permease DppC [K12370]
dppD (KFZ77_00795): dipeptide ABC transporter ATP-binding protein [K12371]
KFZ77_00800: ABC transporter ATP-binding protein [K12372]
sapA (KFZ77_10550): peptide ABC transporter substrate-binding protein SapA [K19226]
sapB (KFZ77_10555): putrescine ABC transporter permease SapB [K19227]
sapC (KFZ77_10560): peptide ABC transporter permease SapC [K19228]
sapD (KFZ77_10565): peptide ABC transporter ATP-binding protein SapD [K19229]
sapF (KFZ77_10570): peptide ABC transporter ATP-binding protein SapF [K19230]
gsiB (KFZ77_06225): glutathione ABC transporter substrate-binding protein GsiB [K13889]
gsiC (KFZ77_06230): glutathione ABC transporter permease GsiC [K13890]
KFZ77_09630: ABC transporter permease [K13890]
gsiD (KFZ77_06235): glutathione ABC transporter permease GsiD [K13891]
gsiA (KFZ77_06220): glutathione ABC transporter ATP-binding protein GsiA [K13892]
KFZ77_13260: ABC transporter substrate-binding protein [K13893]
